Pathway: Amino sugar and nucleotide sugar metabolism - Acutalibacter muris
KEGG pathway amur00520
Organism: Acutalibacter muris (Prokaryotes > Bacteria > Clostridia > Acutalibacter)
Projected from a reference pathway through KEGG orthologs, so not all of it need apply to this organism.
Class: Metabolism > Glycan biosynthesis and metabolism

## UDP-MurNAc biosynthesis, Fru-6P => UDP-MurNAc (module M00995, complete in this genome)
Step 1: D-Fructose 6-phosphate => D-Glucosamine 6-phosphate. L-Glutamine + D-Fructose 6-phosphate <=> L-Glutamate + D-Glucosamine 6-phosphate (R00768, EC 2.6.1.16). Catalysed by glutamine---fructose-6-phosphate transaminase (isomerizing): ADH66_14010.
Step 2: D-Glucosamine 6-phosphate <=> alpha-D-Glucosamine 1-phosphate. alpha-D-Glucosamine 1-phosphate <=> D-Glucosamine 6-phosphate (R02060, EC 5.4.2.10). Catalysed by phosphoglucosamine mutase: ADH66_17650.
Step 3: alpha-D-Glucosamine 1-phosphate => N-Acetyl-alpha-D-glucosamine 1-phosphate. Acetyl-CoA + alpha-D-Glucosamine 1-phosphate <=> CoA + N-Acetyl-alpha-D-glucosamine 1-phosphate (R05332, EC 2.3.1.157). Catalysed by bifunctional UDP-N-acetylglucosamine pyrophosphorylase / glucosamine-1-phosphate N-acetyltransferase: ADH66_02540.
Step 4: N-Acetyl-alpha-D-glucosamine 1-phosphate => UDP-N-acetyl-alpha-D-glucosamine. UTP + N-Acetyl-alpha-D-glucosamine 1-phosphate <=> Diphosphate + UDP-N-acetyl-alpha-D-glucosamine (R00416, EC 2.7.7.23). Catalysed by bifunctional UDP-N-acetylglucosamine pyrophosphorylase / glucosamine-1-phosphate N-acetyltransferase: ADH66_02540.
Step 5: UDP-N-acetyl-alpha-D-glucosamine => UDP-N-acetyl-3-(1-carboxyvinyl)-D-glucosamine. Phosphoenolpyruvate + UDP-N-acetyl-alpha-D-glucosamine <=> UDP-N-acetyl-3-(1-carboxyvinyl)-D-glucosamine + Orthophosphate (R00660, EC 2.5.1.7). Catalysed by UDP-N-acetylglucosamine 1-carboxyvinyltransferase: ADH66_04265, ADH66_13775.
Step 6: UDP-N-acetyl-3-(1-carboxyvinyl)-D-glucosamine => UDP-N-acetylmuramate. UDP-N-acetylmuramate + NAD+ <=> UDP-N-acetyl-3-(1-carboxyvinyl)-D-glucosamine + NADH + H+ (R03191, EC 1.3.1.98). Catalysed by UDP-N-acetylmuramate dehydrogenase: ADH66_09390. Alternatively: UDP-N-acetylmuramate + NADP+ <=> UDP-N-acetyl-3-(1-carboxyvinyl)-D-glucosamine + NADPH + H+ (R03192, EC 1.3.1.98). Catalysed by UDP-N-acetylmuramate dehydrogenase: ADH66_09390.

## UDP-Glc biosynthesis, Glc => UDP-Glc (module M00549, complete in this genome)
Step 1: alpha-D-Glucose => alpha-D-Glucose 6-phosphate. ATP + alpha-D-Glucose <=> ADP + alpha-D-Glucose 6-phosphate (R01786, EC 2.7.1.2). Catalysed by glucokinase: ADH66_08615.
Step 2: alpha-D-Glucose 6-phosphate <=> D-Glucose 1-phosphate. D-Glucose 1-phosphate <=> alpha-D-Glucose 6-phosphate (R00959, EC 5.4.2.2). Catalysed by phosphoglucomutase: ADH66_00370.
Step 3: D-Glucose 1-phosphate <=> UDP-glucose. UTP + D-Glucose 1-phosphate <=> Diphosphate + UDP-glucose (R00289, EC 2.7.7.9). Catalysed by UTP--glucose-1-phosphate uridylyltransferase: ADH66_01875.

## UDP-Gal biosynthesis, Gal => UDP-Gal (module M00554, complete in this genome)
Step 1: alpha-D-Galactose => alpha-D-Galactose 1-phosphate. ATP + alpha-D-Galactose <=> ADP + alpha-D-Galactose 1-phosphate (R01092, EC 2.7.1.6). Catalysed by galactokinase: ADH66_11535.
Step 2: alpha-D-Galactose 1-phosphate <=> UDP-alpha-D-galactose. UDP-glucose + alpha-D-Galactose 1-phosphate <=> D-Glucose 1-phosphate + UDP-alpha-D-galactose (R00955, EC 2.7.7.12). Catalysed by UDPglucose--hexose-1-phosphate uridylyltransferase: ADH66_18355.

## Further reactions
- D-Fructose 6-phosphate <=> D-Mannose 6-phosphate. D-Mannose 6-phosphate <=> D-Fructose 6-phosphate (R00772, EC 5.3.1.8). Catalysed by mannose-6-phosphate isomerase: ADH66_01955.
- UDP-glucose <=> UDP-alpha-D-galactose (R00291, EC 5.1.3.2). Catalysed by UDP-glucose 4-epimerase: ADH66_09350.
- D-Glucosamine 6-phosphate => D-Fructose 6-phosphate. D-Glucosamine 6-phosphate + H2O <=> D-Fructose 6-phosphate + Ammonia (R00765, EC 3.5.99.6). Catalysed by glucosamine-6-phosphate deaminase: ADH66_03975.
- UDP-N-acetyl-alpha-D-glucosamine <=> UDP-N-acetyl-D-mannosamine (R00420, EC 5.1.3.14). Catalysed by UDP-N-acetylglucosamine 2-epimerase (non-hydrolysing): ADH66_02225.
- Chitin => N-Acetyl-D-glucosamine. Chitin + H2O <=> N-Acetyl-D-glucosamine + Chitin (R01206, EC 3.2.1.14). Catalysed by chitinase: ADH66_18215.
- N-Acetyl-D-glucosamine 6-phosphate => D-Glucosamine 6-phosphate. N-Acetyl-D-glucosamine 6-phosphate + H2O <=> D-Glucosamine 6-phosphate + Acetate (R02059, EC 3.5.1.25). Catalysed by N-acetylglucosamine-6-phosphate deacetylase: ADH66_01900.
- Chitin => Chitobiose. Chitin + H2O <=> Chitobiose + Chitin (R02334, EC 3.2.1.14). Catalysed by chitinase: ADH66_18215.
- alpha-D-Glucose 6-phosphate <=> beta-D-Fructose 6-phosphate (R02740, EC 5.3.1.9). Catalysed by glucose-6-phosphate isomerase: ADH66_04220.
- alpha-D-Glucose 6-phosphate <=> D-Fructose 6-phosphate (R13199, EC 5.3.1.9). Catalysed by glucose-6-phosphate isomerase: ADH66_04220.
- D-Glucose 1-phosphate <=> ADP-glucose. ATP + D-Glucose 1-phosphate <=> Diphosphate + ADP-glucose (R00948, EC 2.7.7.27). Catalysed by glucose-1-phosphate adenylyltransferase: ADH66_07445, ADH66_07450.
- 1,4-beta-D-Xylan => D-Xylose. D-Xylose + 1,4-beta-D-Xylan <=> 1,4-beta-D-Xylan + H2O (R01433, EC 3.2.1.37). Catalysed by xylan 1,4-beta-xylosidase: ADH66_01200.
- Arabinan => L-Arabinose. Arabinan + H2O <=> Arabinan + L-Arabinose (R01762, EC 3.2.1.55). Catalysed by alpha-L-arabinofuranosidase: ADH66_05465, ADH66_00110, ADH66_01205.
- GDP-L-fucose <=> GDP-4-dehydro-6-deoxy-D-mannose. GDP-L-fucose + NADP+ <=> GDP-4-dehydro-6-deoxy-D-mannose + NADPH + H+ (R05692, EC 1.1.1.271). Catalysed by GDP-L-fucose synthase: ADH66_07395.
- D-Fructose => D-Fructose 6-phosphate. ATP + D-Fructose <=> ADP + D-Fructose 6-phosphate (R00760, EC 2.7.1.4). Catalysed by fructokinase: ADH66_00805.

## Modules complete in this genome
- UDP-Glc biosynthesis, Glc => UDP-Glc (M00549)
- UDP-Gal biosynthesis, Gal => UDP-Gal (M00554)
- UDP-GlcNAc biosynthesis, prokaryotes, Fru-6P => UDP-GlcNAc (M00909)
- UDP-MurNAc biosynthesis, Fru-6P => UDP-MurNAc (M00995)
